Iron-sulfur cluster biosynthesis in Naganishia liquefaciens

Class: Cofactor biosynthesis. Proteins placed by automatic annotation (unreviewed entries).

Other members. Genes: NliqN6_0653 (A0A8H3YDY8)
